One subsystem of Path2Models BMID000000142742, a genome-scale metabolic model of Candidatus Uzinura diaspidicola str. ASNER: 5 reactions and 6 genes.
The model assigns no subsystems; reactions are grouped by the KEGG pathway of their KEGG reaction, so a group may be only a fragment of its pathway. Arrows are two-way because the pipeline did not curate directions.

reaction | equation | compartment | EC | gene rule | PMID
R03898 | H2O + citraconate(2-) <=> D-erythro-3-methylmalate(2-) | intracellular | 4.2.1.35 | ASNER_096 or ASNER_097 | -
(2R,3S)-3-methylmalate:NAD+ oxidoreductase | NADH(2-) + CO(2) + 2-oxobutanoate <=> D-erythro-3-methylmalate(2-) + NAD(+) | intracellular | 1.1.1.85, 1.1.1.n5 | ASNER_098 | -
(R)-2-Methylmalate hydro-lyase | H2O + citraconate(2-) <=> D-citramalate(2-) | intracellular | 4.2.1.35 | ASNER_096 or ASNER_097 | -
pyruvate:pyruvate acetaldehydetransferase (decarboxylating) | H(+) + 2 pyruvate <=> CO(2) + 2-acetyllactate | intracellular | 2.2.1.6, 4.1.3.18 | ASNER_240 | -
Itaconate:CoA ligase (ADP-forming) | CoA + itaconate(2-) + ATP <=> itaconyl-CoA(5-) + ADP + phosphate | intracellular | 6.2.1.5 | ASNER_207 or ASNER_221 | -

Genes: ASNER_096, ASNER_097, ASNER_098, ASNER_240, ASNER_207, ASNER_221

Subsystem: C5-Branched dibasic acid metabolism